Organism: Oryza alta
Source: MapMan bin assignment (PLAZA 5.0)

Genes assigned to this bin (2):
- GWHGAZTO004388
- GWHGAZTO056726

MapMan bin: Protein biosynthesis > organelle machinery > plastidial ribosome > small ribosomal subunit proteome > component psRPS20
Identifier: 17.7.2.2.20
Parent bin: Protein biosynthesis > organelle machinery > plastidial ribosome > small ribosomal subunit proteome
